Pathway: Xylene degradation - Rhizorhabdus dicambivorans
KEGG pathway rdi00622
Organism: Rhizorhabdus dicambivorans (Prokaryotes > Bacteria > Alphaproteobacteria > Rhizorhabdus)
The steps and any description are KEGG's general ones. This genome's genes are matched to them by orthology.
Class: Metabolism > Xenobiotics biodegradation and metabolism

Reactions:
* 4-Methylbenzyl alcohol => p-Tolualdehyde. 4-Methylbenzyl alcohol + NAD+ <=> p-Tolualdehyde + NADH + H+ (R05282, EC 1.1.1.90). Catalysed by aryl-alcohol dehydrogenase: CMV14_06920, CMV14_07005.
* 2-Methylbenzyl alcohol => 2-Methylbenzaldehyde. 2-Methylbenzyl alcohol + NAD+ <=> 2-Methylbenzaldehyde + NADH + H+ (R05348, EC 1.1.1.90). Catalysed by aryl-alcohol dehydrogenase: CMV14_06920, CMV14_07005.
* 3-Methylbenzyl alcohol => 3-Methylbenzaldehyde. 3-Methylbenzyl alcohol + NAD+ <=> 3-Methylbenzaldehyde + NADH + H+ (R05347, EC 1.1.1.90). Catalysed by aryl-alcohol dehydrogenase: CMV14_06920, CMV14_07005.
* p-Cumate => cis-2,3-Dihydroxy-2,3-dihydro-p-cumate. p-Cumate + Oxygen + NADH + H+ <=> cis-2,3-Dihydroxy-2,3-dihydro-p-cumate + NAD+ (R05247, EC 1.14.12.25). Catalysed by p-cumate 2,3-dioxygenase subunit alpha: CMV14_03910; p-cumate 2,3-dioxygenase subunit beta: CMV14_03915.
* cis-2,3-Dihydroxy-2,3-dihydro-p-cumate => 2,3-Dihydroxy-p-cumate. cis-2,3-Dihydroxy-2,3-dihydro-p-cumate + NAD+ <=> 2,3-Dihydroxy-p-cumate + NADH + H+ (R05240, EC 1.3.1.58). Catalysed by 2,3-dihydroxy-2,3-dihydro-p-cumate dehydrogenase: CMV14_03925.
* 2,3-Dihydroxy-p-cumate => 2-Hydroxy-3-carboxy-6-oxo-7-methylocta-2,4-dienoate. 2,3-Dihydroxy-p-cumate + Oxygen <=> 2-Hydroxy-3-carboxy-6-oxo-7-methylocta-2,4-dienoate (R05248, EC 1.13.11.-). Catalysed by 2,3-dihydroxy-p-cumate/2,3-dihydroxybenzoate 3,4-dioxygenase: CMV14_03920, CMV14_18595, CMV14_18655.
* 2-Hydroxy-2,4-pentadienoate => 4-Hydroxy-2-oxopentanoate. 2-Hydroxy-2,4-pentadienoate + H2O <=> 4-Hydroxy-2-oxopentanoate (R02601, EC 4.2.1.80). Catalysed by 2-keto-4-pentenoate hydratase: CMV14_07055, CMV14_10290, CMV14_17560.
* 4-Hydroxy-2-oxopentanoate => Pyruvate + Acetaldehyde. Acetaldehyde + Pyruvate <=> 4-Hydroxy-2-oxopentanoate (R00750, EC 4.1.3.39). Catalysed by 4-hydroxy 2-oxovalerate aldolase: dmpG (CMV14_04950).
* Acetaldehyde <=> Acetyl-CoA. Acetaldehyde + CoA + NAD+ <=> Acetyl-CoA + NADH + H+ (R00228, EC 1.2.1.10). Catalysed by acetaldehyde dehydrogenase: CMV14_04955.
* 2-Hydroxy-5-methyl-cis,cis-muconate <=> 2-Oxo-5-methyl-cis-muconate (R05389, EC 5.3.2.6). Catalysed by 4-oxalocrotonate tautomerase: CMV14_22455.
* Toluate => cis-1,2-Dihydroxy-4-methylcyclohexa-3,5-diene-1-carboxylate. Toluate + Oxygen + NADH + H+ <=> cis-1,2-Dihydroxy-4-methylcyclohexa-3,5-diene-1-carboxylate + NAD+ (R05290, EC 1.14.12.-). Catalysed by benzoate/toluate 1,2-dioxygenase subunit alpha: CMV14_15895; benzoate/toluate 1,2-dioxygenase subunit beta: CMV14_15890.
* o-Toluate => 1,2-Dihydroxy-6-methylcyclohexa-3,5-dienecarboxylate. o-Toluate + Oxygen + NADH + H+ <=> 1,2-Dihydroxy-6-methylcyclohexa-3,5-dienecarboxylate + NAD+ (R05428, EC 1.14.12.-). Catalysed by benzoate/toluate 1,2-dioxygenase subunit alpha: CMV14_15895; benzoate/toluate 1,2-dioxygenase subunit beta: CMV14_15890.
* m-Methylbenzoate => 1,6-Dihydroxy-5-methylcyclohexa-2,4-dienecarboxylate. m-Methylbenzoate + NADH + Oxygen + H+ <=> 1,6-Dihydroxy-5-methylcyclohexa-2,4-dienecarboxylate + NAD+ (R05665, EC 1.14.12.-). Catalysed by benzoate/toluate 1,2-dioxygenase subunit alpha: CMV14_15895; benzoate/toluate 1,2-dioxygenase subunit beta: CMV14_15890.
* Toluate => cis-1,2-Dihydroxy-4-methylcyclohexa-3,5-diene-1-carboxylate. Toluate + Oxygen + NADPH + H+ <=> cis-1,2-Dihydroxy-4-methylcyclohexa-3,5-diene-1-carboxylate + NADP+ (R05291, EC 1.14.12.-). Catalysed by benzoate/toluate 1,2-dioxygenase subunit alpha: CMV14_15895; benzoate/toluate 1,2-dioxygenase subunit beta: CMV14_15890.
